Organism: Candidatus Contubernalis alkalaceticus Z-7904, genome GCF_022558445.1 (Other_Bacillota); 6 of 11 orthologous groups of one pathway present.

- ThiC, 4-amino-2-methyl-5-hydroxymethylpyrimidine (HMP) synthase ThiC (COG0422; EC 4.1.99.17): HUE98_RS02150 (WP_241422247.1, 432 aa), HUE98_RS02155 (WP_241422248.1, 430 aa), HUE98_RS04645 (WP_241422698.1, 426 aa)
- ThiD, Hydroxymethylpyrimidine/phosphomethylpyrimidine kinase (COG0351; EC 2.7.1.49;EC 2.7.4.7): HUE98_RS17795 (WP_318036491.1, 457 aa)
- ThiE, Thiamine monophosphate synthase (COG0352; EC 2.5.1.3): HUE98_RS09090 (WP_241420345.1, 213 aa)
- ThiL, Thiamine monophosphate kinase (COG0611; EC 2.7.4.16): HUE98_RS04650 (WP_241422699.1, 333 aa)
- ThiM, Hydroxyethylthiazole kinase (COG2145; EC 2.7.1.50): HUE98_RS04385 (WP_318036542.1, 267 aa)
- ThiR, Thiamin biosynthesis enzyme, contains thiamin monophosphate synthase domain (COG1992): HUE98_RS02465 (WP_241422308.1, 534 aa), HUE98_RS17795 (WP_318036491.1, 457 aa)
Not found in this genome: ThiS (COG2104), ThiI (COG0301), ThiG (COG2022), ThiH (COG1060), ThiN (COG1564)

Pathway or system: Thiamine biosynthesis.
